Limonene and pinene degradation in Corynebacterium mucifaciens
Subsystem of 57171.3 (emmamglass/ProbioticsAndWomensHealth), a genome-scale metabolic model of Corynebacterium mucifaciens. It holds 8 reactions and 5 genes.
The model file names no subsystems; reactions are grouped by the subsystem or pathway that their identifiers have in BiGG, VMH, KEGG or MetaCyc, so a group may be only a fragment of its pathway.
Identifiers like rhw:BFN03_02880 are KEGG genes, often of other species, which seem to stand in for this genome's matching genes.

1. 4-isopropenyl-7-methyloxepan-2-one lactonohydrolase, EC 3.1.1.83
   (4S,7R)-4-Isopropenyl-7-methyl-2-oxo-oxepanone + H2O → (3S)-6-Hydroxy-3-isopropenyl-heptanoate + H+  (cytosol)
   Genes: rhw:BFN03_02880

2. Aldehyde:NAD+ oxidoreductase, EC 1.2.1.3
   Perillaldehyde + H2O + NAD ⇌ Perillic acid + NADH + 2 H+  (cytosol)
   Genes: sld:T261_0279

3. limonene,NADPH:oxygen oxidoreductase, EC 1.14.13.107
   (+)-Limonene + NADPH + O2 + H+ → Limonene oxide + H2O + NADP  (cytosol)
   Genes: mmar:MODMU_2453 or spha:D3Y57_19625

4. (S)-limonene,NADH:oxygen oxidoreductase, EC 1.14.13.107
   Limonene + NADH + O2 + H+ → (4S)-Limonene-1,2-epoxide + H2O + NAD  (cytosol)
   Genes: mmar:MODMU_2453 or spha:D3Y57_19625

5. Limonene 1,2-Monooxygenase, EC 1.14.13.107
   NADH + O2 + H+ + (+)-Limonene → H2O + NAD + Limonene oxide  (cytosol)
   Genes: mmar:MODMU_2453 or spha:D3Y57_19625

6. (S)-limonene,NADPH:oxygen oxidoreductase, EC 1.14.13.107
   NADPH + O2 + H+ + Limonene → H2O + NADP + (4S)-Limonene-1,2-epoxide  (cytosol)
   Genes: mmar:MODMU_2453 or spha:D3Y57_19625

7. cis-2-Methyl-5-isopropylhexa-2,5-dienoyl-CoA hydro-lyase, EC 4.2.1.17
   cis-2-Methyl-5-isopropylhexa-2,5-dienoyl-CoA + H2O ⇌ 3-Hydroxy-2,6-dimethyl-5-methylene-heptanoyl-CoA  (cytosol)
   Genes: cuv:CUREI_03920

8. trans-2-Methyl-5-isopropylhexa-2,5-dienoyl-CoA hydro-lyase, EC 4.2.1.17
   trans-2-Methyl-5-isopropylhexa-2,5-dienoyl-CoA + H2O ⇌ 3-Hydroxy-2,6-dimethyl-5-methylene-heptanoyl-CoA  (cytosol)
   Genes: cuv:CUREI_03920

Genes: rhw:BFN03_02880, sld:T261_0279, mmar:MODMU_2453, spha:D3Y57_19625, cuv:CUREI_03920